Isopentenyl diphosphate biosynthesis via mevalonate pathway in Aureobasidium subglaciale EXF-2481

Class: Isoprenoid biosynthesis. Proteins placed by automatic annotation (unreviewed entries).

Sub-pathway: isopentenyl diphosphate from (R)-mevalonate
Step 1 of 3: mevalonate kinase (EC 2.7.1.36). Genes: AUEXF2481DRAFT_70624 (A0A074Y9J9)
  (R)-mevalonate + ATP = (R)-5-phosphomevalonate + ADP + H(+) [RHEA:17065]
Step 2 of 3: phosphomevalonate kinase (EC 2.7.4.2). Genes: AUEXF2481DRAFT_25074 (A0A074YSP1)
  (R)-5-phosphomevalonate + ATP = (R)-5-diphosphomevalonate + ADP [RHEA:16341]
Step 3 of 3: diphosphomevalonate decarboxylase (EC 4.1.1.33). Genes: AUEXF2481DRAFT_70677 (A0A074Y9Q8)
  (R)-5-diphosphomevalonate + ATP = isopentenyl diphosphate + ADP + CO2 + phosphate [RHEA:23732]
